Organism: Helianthus annuus
Source: MapMan bin assignment (PLAZA 5.0)

Genes assigned to this bin (3):
- HanXRQChr06g0185181
- HanXRQChr06g0185191
- HanXRQChr09g0275231

MapMan bin: DNA damage response > interstrand crosslink (ICL) repair > dsDNA helicase (FANCJ)
Identifier: 14.8.2
Parent bin: DNA damage response > interstrand crosslink (ICL) repair
